L-tyrosine biosynthesis in Catenulispora acidiphila DSM 44928

Class: Amino-acid biosynthesis. Proteins placed by automatic annotation (unreviewed entries).

Sub-pathway: (4-hydroxyphenyl)pyruvate from prephenate (NAD(+) route)
Step 1 of 1: prephenate dehydrogenase (EC 1.3.1.12). Genes: Caci_2462 (C7PVY8)
  prephenate + NAD(+) = 3-(4-hydroxyphenyl)pyruvate + CO2 + NADH [RHEA:13869]
